One subsystem of pAo_RIB40 (panAsp-GEM), a genome-scale metabolic model of Aspergillus oryzae: 30 reactions and 45 genes.

- L-alanine + glyoxylate ⇌ glycine + pyruvate in the mitochondrion. Alanine-glyoxylate aminotransferase (EC 2.6.1.44), encoded by cluster_8530.
- glycine + lipoamide ⇌ CO2 + S-aminomethyldihydrolipoylprotein in the mitochondrion. Glycine dehydrogenase (EC 1.4.4.2), encoded by cluster_682.
- glycine + NAD(+) + tetrahydrofolate → CO2 + 5,10-methylenetetrahydrofolate + NADH + NH3 in the mitochondrion. Aminomethyltransferase (EC 2.1.2.10), encoded by cluster_7954.
- L-alanine + glyoxylate ⇌ glycine + pyruvate in the cytoplasm. Alanine-glyoxylate aminotransferase (EC 2.6.1.44), encoded by cluster_2162 or cluster_2969.
- glycine + NAD(+) + tetrahydrofolate → CO2 + 5,10-methylenetetrahydrofolate + NADH + NH3 in the cytoplasm. Aminomethyltransferase (EC 2.1.2.10), encoded by cluster_7954.
- ATP + glycine + transfer RNA → AMP + glycyl-tRNA(Gly) + diphosphate in the cytoplasm. Glycyl-tRNA synthetase (EC 6.1.1.14), encoded by cluster_1067.
- L-aspartate 4-semialdehyde + NADPH → L-homoserine + NADP(+) in the cytoplasm. Homoserine dehydrogenase (EC 1.1.1.3), encoded by cluster_11406.
- ATP + L-homoserine → ADP + O-phospho-L-homoserine in the cytoplasm. Homoserine kinase (EC 2.7.1.39), encoded by cluster_11984.
- H2O + O-phospho-L-homoserine → phosphate + L-threonine in the cytoplasm. Threonine synthase (EC 4.2.3.1), encoded by cluster_3363.
- L-threonine → acetaldehyde + glycine in the cytoplasm. Threonine aldolase (EC 4.1.2.5), encoded by cluster_2520 or cluster_4900.
- NAD(+) + L-threonine → L-2-amino-3-oxobutanoate + NADH in the cytoplasm. Threonine dehydrogenase (EC 1.1.1.103), encoded by cluster_11439 or cluster_7540.
- L-2-amino-3-oxobutanoate → aminoacetone + CO2 in the cytoplasm. Spontaneous conversion, no gene assigned.
- aminoacetone + H2O + oxygen → hydrogen peroxide + methylglyoxal + NH3 in the cytoplasm. Copper amine oxidase (EC 1.4.3.21, 1.4.3.4, 1.4.3.6), encoded by cluster_1525 or cluster_1530 or cluster_2318 or cluster_309 or cluster_3596 or cluster_4483.
- L-threonine → NH3 + 2-oxobutanoate in the cytoplasm. Threonine dehydratase (EC 4.3.1.19), encoded by cluster_6983.
- ATP + L-threonine + transfer RNA → AMP + L-threonyl-tRNA(Thr) + diphosphate in the cytoplasm. Threonyl tRNA synthetase (EC 6.1.1.3), encoded by cluster_1864.
- L-aspartate 4-semialdehyde + NADH → L-homoserine + NAD(+) in the cytoplasm. Homoserine dehydrogenase (EC 1.1.1.3), encoded by cluster_11406.
- 3-phospho-D-glycerate + NAD(+) → NADH + 3-phosphonooxypyruvate in the cytoplasm. Phosphoglycerate dehydrogenase (EC 1.1.1.95), encoded by cluster_2129 or cluster_2329 or cluster_630 or cluster_7276.
- L-glutamate + 3-phosphonooxypyruvate → O-phospho-L-serine + 2-oxoglutarate in the cytoplasm. Phosphoserine aminotransferase (EC 2.6.1.52), encoded by cluster_1908.
- O-phospho-L-serine + H2O → phosphate + L-serine in the cytoplasm. Phosphoserine phosphatase (EC 3.1.3.3), encoded by cluster_13699 or cluster_8998.
- L-homocysteine + L-serine → L-cystathionine + H2O in the cytoplasm. Cystathionine beta-synthase (EC 4.2.1.22), encoded by cluster_5515.
- ATP + L-serine + transfer RNA → AMP + L-seryl-tRNA(Ser) + diphosphate in the cytoplasm. Seryl-tRNA synthetase (EC 6.1.1.11), encoded by cluster_2129 or cluster_3965.
- L-seryl-tRNA(Ser) + selenophosphate → H2O + L-selenocysteinyl-tRNA(Sec) + phosphate in the cytoplasm. Selenocysteine synthase (EC 2.9.1.1), no gene assigned.
- betaine aldehyde + H2O + NAD(+) → glycine betaine + NADH + hydrogen in the cytoplasm. Betaine aldehyde dehydrogenase (EC 1.2.1.8), encoded by cluster_2196 or cluster_8273.
- glycine betaine + L-homocysteine → N,N-dimethylglycine + L-methionine in the cytoplasm. Betaine - homocysteine S-methyltransferase (EC 2.1.1.5), no gene assigned.
- aminoacetone + H2O + oxygen → hydrogen peroxide + methylglyoxal + NH3 in the mitochondrion. Amine oxidase (EC 1.4.3.4), encoded by cluster_1666 or cluster_1711 or cluster_3758 or cluster_40 or cluster_8758 or cluster_8819 or cluster_9223.
- choline [cytoplasm] + FAD [mitochondrion] → betaine aldehyde [cytoplasm] + FADH2 [mitochondrion]. Choline dehydrogenase (EC 1.1.99.1), encoded by cluster_4871.
- N,N-dimethylglycine + FAD + H2O → FADH2 + formaldehyde + sarcosine in the mitochondrion. N,N-dimethylglycine oxidase (EC 1.5.99.2), encoded by cluster_3209.
- H2O + oxygen + sarcosine → formaldehyde + glycine + hydrogen peroxide in the cytoplasm. Sarcosine oxidase (EC 1.5.3.1), encoded by cluster_9300 and cluster_11213.
- L-threonine → NH3 + 2-oxobutanoate in the mitochondrion. Threonine dehydratase (EC 4.3.1.19), encoded by cluster_6673.
- ATP + L-threonine + transfer RNA → AMP + L-threonyl-tRNA(Thr) + diphosphate in the mitochondrion. Threonyl tRNA synthetase (EC 6.1.1.3), encoded by cluster_1364.

Subsystem: Glycine, serine and threonine metabolism